L-valine biosynthesis in Rhizosphaericola mali

Class: Amino-acid biosynthesis. Proteins placed by automatic annotation (unreviewed entries).

Sub-pathway: L-valine from pyruvate
Step 1 of 4: acetolactate synthase (EC 2.2.1.6). Genes: ilvB (E0W69_011065, A0A5P2G4V6), ilvN (E0W69_011070, A0A5P2G619)
  2 pyruvate + H(+) = (2S)-2-acetolactate + CO2 [RHEA:25249]
Step 3 of 4: dihydroxy-acid dehydratase (EC 4.2.1.9). Genes: ilvD (E0W69_011060, A0A5P2G379)
  (2R)-2,3-dihydroxy-3-methylbutanoate = 3-methyl-2-oxobutanoate + H2O [RHEA:24809]
  (2R,3R)-2,3-dihydroxy-3-methylpentanoate = (S)-3-methyl-2-oxopentanoate + H2O [RHEA:27694]
Step 4 of 4: branched-chain-amino-acid transaminase (EC 2.6.1.42). Genes: E0W69_019850 (A0A5P2GA36)
  L-leucine + 2-oxoglutarate = 4-methyl-2-oxopentanoate + L-glutamate [RHEA:18321]
  L-valine + 2-oxoglutarate = 3-methyl-2-oxobutanoate + L-glutamate [RHEA:24813]
  L-isoleucine + 2-oxoglutarate = (S)-3-methyl-2-oxopentanoate + L-glutamate [RHEA:24801]

Not placed at a step:
Other members. Genes: ilvC (E0W69_011075, A0A5P2GC84)
